Organism: Salpingoeca rosetta. Proteins placed by automatic annotation (unreviewed entries).

Sub-pathway: (S)-tetrahydrodipicolinate from L-aspartate
Step 2 of 4: aspartate-semialdehyde dehydrogenase (EC 1.2.1.11). Genes: PTSG_00591 (F2TWX0)
  L-aspartate 4-semialdehyde + phosphate + NADP(+) = 4-phospho-L-aspartate + NADPH + H(+) [RHEA:24284]

Sub-pathway: DL-2,6-diaminopimelate from LL-2,6-diaminopimelate
Step 1 of 1: diaminopimelate epimerase (EC 5.1.1.7). Genes: PTSG_09050 (F2UM25)
  (2S,6S)-2,6-diaminopimelate = meso-2,6-diaminopimelate [RHEA:15393]

Not placed at a step:
Other members. Genes: PTSG_00824 (F2TXK7)

Pathway: L-lysine biosynthesis via DAP pathway (amino-acid biosynthesis) in Salpingoeca rosetta.
